Aminoacyl-tRNA biosynthesis - Macrococcus brunensis
KEGG pathway mbru00970
Organism: Macrococcus brunensis (Prokaryotes > Bacteria > Bacilli > Macrococcus)
The steps and any description are KEGG's general ones. This genome's genes are matched to them by orthology.
Class: Genetic Information Processing > Translation

## Reactions
* L-Tyrosine => L-Tyrosyl-tRNA(Tyr). ATP + L-Tyrosine + tRNA(Tyr) <=> AMP + Diphosphate + L-Tyrosyl-tRNA(Tyr) (R02918, EC 6.1.1.1). Catalysed by tyrosyl-tRNA synthetase: tyrS (MGG13_01310), tyrS (MGG13_08025).
* L-Alanine => L-Alanyl-tRNA. ATP + L-Alanine + tRNA(Ala) <=> AMP + Diphosphate + L-Alanyl-tRNA (R03038, EC 6.1.1.7). Catalysed by alanyl-tRNA synthetase: alaS (MGG13_07255).
* L-Arginine => L-Arginyl-tRNA(Arg). ATP + L-Arginine + tRNA(Arg) <=> AMP + Diphosphate + L-Arginyl-tRNA(Arg) (R03646, EC 6.1.1.19). Catalysed by arginyl-tRNA synthetase: argS (MGG13_10310).
* L-Asparagine => L-Asparaginyl-tRNA(Asn). ATP + L-Asparagine + tRNA(Asn) <=> AMP + Diphosphate + L-Asparaginyl-tRNA(Asn) (R03648, EC 6.1.1.22). Catalysed by asparaginyl-tRNA synthetase: asnS (MGG13_06365).
* L-Asparaginyl-tRNA(Asn) => L-Aspartyl-tRNA(Asn). L-Asparaginyl-tRNA(Asn) + L-Glutamate + Orthophosphate + ADP <=> L-Aspartyl-tRNA(Asn) + L-Glutamine + ATP + H2O (R04212, EC 6.3.5.6). Catalysed by aspartyl-tRNA(Asn)/glutamyl-tRNA(Gln) amidotransferase subunit A: gatA (MGG13_09175); aspartyl-tRNA(Asn)/glutamyl-tRNA(Gln) amidotransferase subunit B: gatB (MGG13_09170); aspartyl-tRNA(Asn)/glutamyl-tRNA(Gln) amidotransferase subunit C: gatC (MGG13_09180).
* L-Cysteine => L-Cysteinyl-tRNA(Cys). ATP + L-Cysteine + tRNA(Cys) <=> AMP + Diphosphate + L-Cysteinyl-tRNA(Cys) (R03650, EC 6.1.1.16). Catalysed by cysteinyl-tRNA synthetase: cysS (MGG13_10645).
* L-Glutamate => L-Glutamyl-tRNA(Gln). ATP + L-Glutamate + tRNA(Gln) <=> AMP + Diphosphate + L-Glutamyl-tRNA(Gln) (R03651, EC 6.1.1.24). Catalysed by nondiscriminating glutamyl-tRNA synthetase: gltX (MGG13_10655).
* Glutaminyl-tRNA => L-Glutamyl-tRNA(Gln). Glutaminyl-tRNA + L-Glutamate + Orthophosphate + ADP <=> L-Glutamyl-tRNA(Gln) + L-Glutamine + ATP + H2O (R03905, EC 6.3.5.7). Catalysed by aspartyl-tRNA(Asn)/glutamyl-tRNA(Gln) amidotransferase subunit A: gatA; aspartyl-tRNA(Asn)/glutamyl-tRNA(Gln) amidotransferase subunit B: gatB; aspartyl-tRNA(Asn)/glutamyl-tRNA(Gln) amidotransferase subunit C: gatC.
* Glycine => Glycyl-tRNA(Gly). ATP + Glycine + tRNA(Gly) <=> AMP + Diphosphate + Glycyl-tRNA(Gly) (R03654, EC 6.1.1.14). Catalysed by glycyl-tRNA synthetase: MGG13_06995.
* L-Histidine => L-Histidyl-tRNA(His). ATP + L-Histidine + tRNA(His) <=> AMP + Diphosphate + L-Histidyl-tRNA(His) (R03655, EC 6.1.1.21). Catalysed by histidyl-tRNA synthetase: hisS (MGG13_07325).
* L-Isoleucine => L-Isoleucyl-tRNA(Ile). ATP + L-Isoleucine + tRNA(Ile) <=> AMP + Diphosphate + L-Isoleucyl-tRNA(Ile) (R03656, EC 6.1.1.5). Catalysed by isoleucyl-tRNA synthetase: ileS (MGG13_04615).
* L-Leucine => L-Leucyl-tRNA. ATP + L-Leucine + tRNA(Leu) <=> AMP + Diphosphate + L-Leucyl-tRNA (R03657, EC 6.1.1.4). Catalysed by leucyl-tRNA synthetase: leuS (MGG13_08160).
* L-Lysine => L-Lysyl-tRNA. ATP + L-Lysine + tRNA(Lys) <=> AMP + Diphosphate + L-Lysyl-tRNA (R03658, EC 6.1.1.6). Catalysed by lysyl-tRNA synthetase, class II: lysS (MGG13_10795).
* L-Methionine => L-Methionyl-tRNA. ATP + L-Methionine + tRNA(Met) <=> AMP + Diphosphate + L-Methionyl-tRNA (R03659, EC 6.1.1.10). Catalysed by methionyl-tRNA synthetase: metG (MGG13_10935).
* L-Methionyl-tRNA + 10-Formyltetrahydrofolate <=> Tetrahydrofolate + N-Formylmethionyl-tRNA (R03940, EC 2.1.2.9). Catalysed by methionyl-tRNA formyltransferase: fmt (MGG13_04755).
* L-Phenylalanine => L-Phenylalanyl-tRNA(Phe). ATP + L-Phenylalanine + tRNA(Phe) <=> AMP + Diphosphate + L-Phenylalanyl-tRNA(Phe) (R03660, EC 6.1.1.20). Catalysed by phenylalanyl-tRNA synthetase alpha chain: pheS (MGG13_07670); phenylalanyl-tRNA synthetase beta chain: pheT (MGG13_07665).
* L-Proline => L-Prolyl-tRNA(Pro). ATP + L-Proline + tRNA(Pro) <=> AMP + Diphosphate + L-Prolyl-tRNA(Pro) (R03661, EC 6.1.1.15). Catalysed by prolyl-tRNA synthetase: MGG13_05175.
* L-Serine => L-Seryl-tRNA(Ser). ATP + L-Serine + tRNA(Ser) <=> AMP + Diphosphate + L-Seryl-tRNA(Ser) (R03662, EC 6.1.1.11). Catalysed by seryl-tRNA synthetase: serS (MGG13_00060).
* L-Threonine => L-Threonyl-tRNA(Thr). ATP + L-Threonine + tRNA(Thr) <=> AMP + Diphosphate + L-Threonyl-tRNA(Thr) (R03663, EC 6.1.1.3). Catalysed by threonyl-tRNA synthetase: thrS (MGG13_07780).
* L-Tryptophan => L-Tryptophanyl-tRNA(Trp). ATP + L-Tryptophan + tRNA(Trp) <=> AMP + Diphosphate + L-Tryptophanyl-tRNA(Trp) (R03664, EC 6.1.1.2). Catalysed by tryptophanyl-tRNA synthetase: trpS (MGG13_01380), trpS (MGG13_03815).
* L-Valine => L-Valyl-tRNA(Val). ATP + L-Valine + tRNA(Val) <=> AMP + Diphosphate + L-Valyl-tRNA(Val) (R03665, EC 6.1.1.9). Catalysed by valyl-tRNA synthetase: MGG13_07490.
* L-Aspartate => L-Aspartyl-tRNA(Asp). tRNA(Asp) + L-Aspartate + ATP <=> L-Aspartyl-tRNA(Asp) + Diphosphate + AMP (R05577, EC 6.1.1.12). Catalysed by aspartyl-tRNA synthetase: aspS (MGG13_07320).
* L-Glutamate => L-Glutamyl-tRNA(Glu). tRNA(Glu) + L-Glutamate + ATP <=> L-Glutamyl-tRNA(Glu) + Diphosphate + AMP (R05578, EC 6.1.1.24). Catalysed by nondiscriminating glutamyl-tRNA synthetase: gltX.
* L-Serine => L-Seryl-tRNA(Sec). ATP + L-Serine + tRNA(Sec) <=> AMP + Diphosphate + L-Seryl-tRNA(Sec) (R08218, EC 6.1.1.11). Catalysed by seryl-tRNA synthetase: serS.

## Other genes on the map
* MGG13_08850: tRNA-Ala [K14218]
* MGG13_09675: tRNA-Ala [K14218]
* MGG13_10750: tRNA-Ala [K14218]
* MGG13_03325: tRNA-Arg [K14219]
* MGG13_08860: tRNA-Arg [K14219]
* MGG13_10760: tRNA-Arg [K14219]
* MGG13_07565: tRNA-Arg [K14219]
* MGG13_02295: tRNA-Asn [K14220]
* MGG13_08505: tRNA-Asn [K14220]
* MGG13_08545: tRNA-Asn [K14220]
* MGG13_00105: tRNA-Asp [K14221]
* MGG13_08525: tRNA-Asp [K14221]
* MGG13_08825: tRNA-Asp [K14221]
* MGG13_08790: tRNA-Cys [K14222]
* MGG13_02315: tRNA-Gln [K14223]
* MGG13_08795: tRNA-Gln [K14223]
* MGG13_00100: tRNA-Glu [K14224]
* MGG13_02300: tRNA-Glu [K14224]
* MGG13_08500: tRNA-Glu [K14224]
* MGG13_09700: tRNA-Glu [K14224]
* MGG13_08870: tRNA-Gly [K14225]
* MGG13_10770: tRNA-Gly [K14225]
* MGG13_08510: tRNA-Gly [K14225]
* MGG13_09690: tRNA-Gly [K14225]
* MGG13_07165: tRNA-Gly [K14225]
* MGG13_08515: tRNA-His [K14226]
* MGG13_08800: tRNA-His [K14226]
* MGG13_09680: tRNA-Ile [K14227]
* MGG13_10740: tRNA-Ile [K14227]
* MGG13_08865: tRNA-Leu [K14228]
* MGG13_10765: tRNA-Leu [K14228]
* MGG13_08875: tRNA-Leu [K14228]
* MGG13_04955: tRNA-Leu [K14228]
* MGG13_08780: tRNA-Leu [K14228]
* MGG13_09695: tRNA-Leu [K14228]
* MGG13_10775: tRNA-Lys [K14229]
* MGG13_02320: tRNA-Lys [K14229]
* MGG13_08880: tRNA-Lys [K14229]
* MGG13_08530: tRNA-Met [K14230]
* MGG13_08830: tRNA-Met [K14230]
* MGG13_08840: tRNA-Ile [K14230]
* MGG13_08845: tRNA-Met [K14230]
* MGG13_08520: tRNA-Phe [K14231]
* MGG13_08820: tRNA-Phe [K14231]
* MGG13_08855: tRNA-Pro [K14232]
* MGG13_10755: tRNA-Pro [K14232]
* MGG13_08835: tRNA-Ser [K14233]
* MGG13_11070: tRNA-Ser [K14233]
* MGG13_08540: tRNA-Ser [K14233]
* MGG13_08495: tRNA-Ser [K14233]
* MGG13_08815: tRNA-Thr [K14234]
* MGG13_08885: tRNA-Thr [K14234]
* MGG13_10780: tRNA-Thr [K14234]
* MGG13_01785: tRNA-Thr [K14234]
* MGG13_08805: tRNA-Trp [K14235]
* MGG13_02310: tRNA-Tyr [K14236]
* MGG13_08810: tRNA-Tyr [K14236]
* MGG13_02305: tRNA-Val [K14237]
* MGG13_08890: tRNA-Val [K14237]
* MGG13_10785: tRNA-Val [K14237]
